EIF5A hypusination in Thermococcus cleftensis

Class: Protein modification. Proteins placed by automatic annotation (unreviewed entries).

Member: deoxyhypusine synthase (EC 2.5.1.46). Genes: dys (CL1_1999, I3ZWW0)
  [eIF5A protein]-L-lysine + spermidine = [eIF5A protein]-deoxyhypusine + propane-1,3-diamine [RHEA:33299]
